Organism: Gammaproteobacteria bacterium LSUCC0057. Proteins placed by automatic annotation (unreviewed entries).

Sub-pathway: dimethylallyl diphosphate from (2E)-4-hydroxy-3-methylbutenyl diphosphate
Step 1 of 1: 4-hydroxy-3-methylbut-2-enyl diphosphate reductase (EC 1.17.7.4). Genes: ispH (E3W66_05000, A0A4Y8UN72)
  dimethylallyl diphosphate + 2 oxidized [2Fe-2S]-[ferredoxin] + H2O = (2E)-4-hydroxy-3-methylbut-2-enyl diphosphate + 2 reduced [2Fe-2S]-[ferredoxin] + 2 H(+) [RHEA:24825]
  isopentenyl diphosphate + 2 oxidized [2Fe-2S]-[ferredoxin] + H2O = (2E)-4-hydroxy-3-methylbut-2-enyl diphosphate + 2 reduced [2Fe-2S]-[ferredoxin] + 2 H(+) [RHEA:24488]

Pathway: dimethylallyl diphosphate biosynthesis (isoprenoid biosynthesis) in Gammaproteobacteria bacterium LSUCC0057.
